Organism: Solanum lycopersicum
Source: MapMan bin assignment (MapMan store resource 539)

Genes assigned to this bin (1):
- LOC101259338 (tRNA-specific adenosine deaminase TAD1)

MapMan bin: RNA processing > RNA modification > tRNA maturation > A-to-I RNA editing > tRNA adenosine deaminase (TAD1)
Identifier: 16.2.4.10.1
Parent bin: RNA processing > RNA modification > tRNA maturation > A-to-I RNA editing
